A KEGG organism pathway
Organism: Polynucleobacter antarcticus (Prokaryotes > Bacteria > Betaproteobacteria > Polynucleobacter)
Projected from a reference pathway through KEGG orthologs, so not all of it need apply to this organism.
Only part of this genome's gene assignments is listed here.

[Reactions]
* 5-Carboxy-2-pentenoyl-CoA => (3S)-3-Hydroxyadipyl-CoA. 5-Carboxy-2-pentenoyl-CoA + H2O <=> (3S)-3-Hydroxyadipyl-CoA (R06942, EC 4.2.1.17). Catalysed by enoyl-CoA hydratase: DCO16_00790.

Name of this pathway: Caprolactam degradation - Polynucleobacter antarcticus
KEGG pathway pani00930
Class: Metabolism > Xenobiotics biodegradation and metabolism
